Pathway: DNA replication - Agrobacterium salinitolerans
KEGG pathway asal03030
Organism: Agrobacterium salinitolerans (Prokaryotes > Bacteria > Alphaproteobacteria > Agrobacterium)
The steps and any description are KEGG's general ones. This genome's genes are matched to them by orthology.
Only part of this genome's gene assignments is listed here.
Class: Genetic Information Processing > Replication and repair

A complex network of interacting proteins and enzymes is required for DNA replication. Generally, DNA replication follows a multistep enzymatic pathway. At the DNA replication fork, a DNA helicase (DnaB or MCM complex) precedes the DNA synthetic machinery and unwinds the duplex parental DNA in cooperation with the SSB or RPA. On the leading strand, replication occurs continuously in a 5 to 3 direction, whereas on the lagging strand, DNA replication occurs discontinuously by synthesis and joining of short Okazaki fragments. In prokaryotes, the leading strand replication apparatus consists of a DNA polymerase (pol III core), a sliding clamp (beta), and a clamp loader (gamma delta complex). The DNA primase (DnaG) is needed to form RNA primers. Normally, during replication of the lagging-strand DNA template, an RNA primer is removed either by an RNase H or by the 5 to 3 exonuclease activity of DNA pol I, and the DNA ligase joins the Okazaki fragments. In eukaryotes, three DNA polymerases (alpha, delta, and epsilon) have been identified. DNA primase forms a permanent complex with DNA polymerase alpha. PCNA and RFC function as a clamp and a clamp loader. FEN 1 and RNase H1 remove the RNA from the Okazaki fragments and DNA ligase I joins the DNA.

## Genes
- ligA (CFBP5507_09210): DNA ligase (NAD+) [K01972; EC 6.5.1.2]
- dnaG (CFBP5507_09595): DNA primase [K02316; EC 2.7.7.101]
- polA (CFBP5507_13490): DNA polymerase I [K02335; EC 2.7.7.7]
- dnaE (CFBP5507_04860): DNA polymerase III subunit alpha [K02337; EC 2.7.7.7]
- dnaN (CFBP5507_14445): DNA polymerase III subunit beta [K02338; EC 2.7.7.7]
- holA (CFBP5507_12540): DNA polymerase III subunit delta [K02340; EC 2.7.7.7]
- dnaQ (CFBP5507_12995): DNA polymerase III subunit epsilon [K02342; EC 2.7.7.7]
